TRNA-queuosine biosynthesis in Sulfurovum indicum

Class: tRNA modification. Proteins placed by automatic annotation (unreviewed entries).

Member: preQ1 synthase (EC 1.7.1.13). Genes: queF (IMZ28_10120, A0A7M1S328)
  7-aminomethyl-7-carbaguanine + 2 NADP(+) = 7-cyano-7-carbaguanine + 2 NADPH + 3 H(+) [RHEA:13409]
Member: tRNA-guanosine(34) preQ1 transglycosylase (EC 2.4.2.29). Genes: tgt (IMZ28_05855, A0A7M1S1R4)
  7-aminomethyl-7-carbaguanine + guanosine(34) in tRNA = 7-aminomethyl-7-carbaguanosine(34) in tRNA + guanine [RHEA:24104]
Member: S-adenosylmethionine:tRNA ribosyltransferase-isomerase (EC 2.4.99.17). Genes: queA (IMZ28_08730, A0A7M1S249)
  7-aminomethyl-7-carbaguanosine(34) in tRNA + S-adenosyl-L-methionine = epoxyqueuosine(34) in tRNA + adenine + L-methionine + 2 H(+) [RHEA:32155]
Member: epoxyqueuosine reductase (EC 1.17.99.6). Genes: queH (IMZ28_06080, A0A7M1S0J7)
  epoxyqueuosine(34) in tRNA + AH2 = queuosine(34) in tRNA + A + H2O [RHEA:32159]
